Organism: Pseudo-nitzschia multistriata. Proteins placed by automatic annotation (unreviewed entries).

Other members. Genes: PSNMU_V1.4_AUG-EV-PASAV3_0048350 (A0A448Z7L7), PSNMU_V1.4_AUG-EV-PASAV3_0115490 (A0A448ZR56), PSNMU_V1.4_AUG-EV-PASAV3_0124830 (A0A448ZTF5)

Pathway: L-alanine degradation via transaminase pathway (amino-acid degradation) in Pseudo-nitzschia multistriata.
